Organism: Sulfurimonas denitrificans DSM 1251. Proteins placed by automatic annotation (unreviewed entries).

Sub-pathway: (S)-tetrahydrodipicolinate from L-aspartate
Step 1 of 4: aspartate kinase (EC 2.7.2.4). Genes: Suden_1650 (Q30Q04)
  L-aspartate + ATP = 4-phospho-L-aspartate + ADP [RHEA:23776]
Step 2 of 4: aspartate-semialdehyde dehydrogenase (EC 1.2.1.11). Genes: asd (Suden_0636, Q30SW6)
  L-aspartate 4-semialdehyde + phosphate + NADP(+) = 4-phospho-L-aspartate + NADPH + H(+) [RHEA:24284]

Sub-pathway: DL-2,6-diaminopimelate from LL-2,6-diaminopimelate
Step 1 of 1: diaminopimelate epimerase (EC 5.1.1.7). Genes: dapF (Suden_2046, Q30NW1)
  (2S,6S)-2,6-diaminopimelate = meso-2,6-diaminopimelate [RHEA:15393]

Sub-pathway: L-lysine from DL-2,6-diaminopimelate
Step 1 of 1: diaminopimelate decarboxylase (EC 4.1.1.20). Genes: lysA (Suden_0468, Q30TD2)
  meso-2,6-diaminopimelate + H(+) = L-lysine + CO2 [RHEA:15101]

Pathway: L-lysine biosynthesis via DAP pathway (amino-acid biosynthesis) in Sulfurimonas denitrificans DSM 1251.
